AGORA2 Paludibacter jiangxiensis NM7: Glycolysis/gluconeogenesis
Organism: Paludibacter jiangxiensis NM7
23 reactions and 25 genes.
Reactions are grouped by the subsystem they have in other AGORA2 strains.

- Ethanol + NAD+ ⇌ Acetaldehyde + H+ + NADH in the cytoplasm. alcohol dehydrogenase (ethanol) (EC 1.1.1.1, 1.1.1.71), encoded by PJIAN_RS14300 or PJIAN_RS04000. Rhea 25293; KEGG R00754; MetaNetX MNXR95725.
- D-Glycerate 2-phosphate ⇌ H2O + Phosphoenolpyruvate in the cytoplasm. Enolase (EC 4.2.1.11), encoded by PJIAN_RS13215. Rhea 10167; KEGG R00658; MetaNetX MNXR97932.
- ADP + H+ + Phosphoenolpyruvate → ATP + Pyruvate in the cytoplasm. Pyruvate Kinase (EC 2.7.1.40), encoded by PJIAN_RS09495. Rhea 18160; KEGG R00200; MetaNetX MNXR103371.
- ATP + phosphate + Pyruvate → AMP + H+ + Phosphoenolpyruvate + Diphosphate in the cytoplasm. Pyruvate,phosphate dikinase. (EC 2.7.9.1), encoded by PJIAN_RS08720. MetaNetX MNXR4389.
- ATP + H2O + Pyruvate → AMP + 2 H+ + Phosphoenolpyruvate + phosphate in the cytoplasm. phosphoenolpyruvate synthase (EC 2.7.9.2), encoded by PJIAN_RS08400. MetaNetX MNXR4414.
- beta D-glucose ⇌ D-glucose in the cytoplasm. aldose 1-epimerase (glucose), reversible (EC 5.1.3.3), encoded by PJIAN_RS10850 or PJIAN_RS01680 or PJIAN_RS13980. MetaNetX MNXR93728.
- ATP + D-glucose → ADP + D-Glucose 6-phosphate + H+ in the cytoplasm. Hexokinase (D-Glucose:ATP) (EC 2.7.1.1, 2.7.1.2), encoded by PJIAN_RS01510. Rhea 17828; KEGG R00299; MetaNetX MNXR100612.
- D-Glucose 6-phosphate ⇌ beta-D-glucose 6-phosphate in the cytoplasm. alpha-D-Glucose 6-phosphate ketol-isomerase (EC 5.3.1.9), encoded by PJIAN_RS13165. MetaNetX MNXR69084.
- beta-D-glucose 6-phosphate ⇌ D-Fructose 6-phosphate in the cytoplasm. beta-D-Glucose 6-phosphate ketol-isomerase (EC 5.3.1.9), encoded by PJIAN_RS13165. MetaNetX MNXR82946.
- ATP + D-Fructose 6-phosphate → ADP + D-Fructose 1,6-bisphosphate + H+ in the cytoplasm. Phosphofructokinase (EC 2.7.1.11), encoded by PJIAN_RS00380. MetaNetX MNXR102507.
- D-Fructose 1,6-bisphosphate ⇌ Dihydroxyacetone phosphate + Glyceraldehyde 3-phosphate in the cytoplasm. Fructose-Bisphosphate Aldolase (EC 4.1.2.13), encoded by PJIAN_RS00415. Rhea 14732; KEGG R01068; MetaNetX MNXR99459.
- Dihydroxyacetone phosphate ⇌ Glyceraldehyde 3-phosphate in the cytoplasm. Triose-Phosphate Isomerase (EC 5.3.1.1), encoded by PJIAN_RS04540 or PJIAN_RS04535. KEGG R01015; MetaNetX MNXR104918.
- Glyceraldehyde 3-phosphate + NAD+ + phosphate ⇌ 3-Phospho-D-glyceroyl phosphate + H+ + NADH in the cytoplasm. Glyceraldehyde-3-Phosphate Dehydrogenase (EC 1.2.1.12, 1.2.1.59), encoded by PJIAN_RS06170. Rhea 10303; KEGG R01061; MetaNetX MNXR100040.
- 3-Phospho-D-glycerate + ATP ⇌ 3-Phospho-D-glyceroyl phosphate + ADP in the cytoplasm. Phosphoglycerate Kinase (EC 2.7.2.3), encoded by PJIAN_RS02900. Rhea 14804; KEGG R01512; MetaNetX MNXR102538.
- D-Glucose 6-phosphate ⇌ D-Fructose 6-phosphate in the cytoplasm. Glucose-6-Phosphate Isomerase (EC 5.3.1.9), encoded by PJIAN_RS13165. MetaNetX MNXR102535.
- beta D-Glucose 1-phosphate ⇌ beta-D-glucose 6-phosphate in the cytoplasm. phosphoglucomutase (EC 5.4.2.2), encoded by PJIAN_RS11945. MetaNetX MNXR6562.
- D-Glucose 1-phosphate ⇌ D-Glucose 6-phosphate in the cytoplasm. Phosphoglucomutase (EC 5.4.2.2, 5.4.2.5, 5.4.2.8), encoded by PJIAN_RS05125. KEGG R08639; MetaNetX MNXR102548.
- ATP + beta D-glucose → ADP + beta-D-glucose 6-phosphate + H+ in the cytoplasm. ATPD-glucose 6-phosphotransferase (EC 2.7.1.1), encoded by PJIAN_RS01510. MetaNetX MNXR5673.
- S-Acetyldihydrolipoamide + CoA ⇌ Acetyl-CoA + dihydrolipoamide in the cytoplasm. pyruvate dehydrogenase (dihydrolipoamide) reversible (EC 2.3.1.12), encoded by PJIAN_RS05400. MetaNetX MNXR55828.
- dihydrolipoamide + NAD+ → H+ + lipoamide + NADH in the cytoplasm. pyruvate dehydrogenase (dihydrolipoamide dehydrogenase) (EC 1.8.1.4), encoded by PJIAN_RS05395 or PJIAN_RS10675. MetaNetX MNXR55548.
- GTP + Oxaloacetate → CO2 + GDP + Phosphoenolpyruvate in the cytoplasm. Phosphoenolpyruvate Carboxykinase (GTP) (EC 4.1.1.32), encoded by PJIAN_RS02350. MetaNetX MNXR69652.
- ATP + D-Tagatose 6-phosphate → ADP + H+ + D-Tagatose 1,6-biphosphate in the cytoplasm. Phosphofructokinase (EC 2.7.1.11), encoded by PJIAN_RS00380. MetaNetX MNXR4173.
- D-Glycerate 2-phosphate ⇌ 3-Phospho-D-glycerate in the cytoplasm. Phosphoglycerate Mutase (EC 5.4.2.1, 5.4.2.11, 5.4.2.12), encoded by PJIAN_RS12810 or PJIAN_RS12050. Rhea 15904; KEGG R01518; MetaNetX MNXR102547.